Entner-Doudoroff pathway in Arcobacter arenosus

Class: Carbohydrate metabolism. Proteins placed by automatic annotation (unreviewed entries).

Member: phosphogluconate dehydratase (EC 4.2.1.12). Genes: edd (FDK22_11980, A0A5R8XYJ8)
  6-phospho-D-gluconate = 2-dehydro-3-deoxy-6-phospho-D-gluconate + H2O [RHEA:17277]
